Pathway: Proximal tubule bicarbonate reclamation - Equus przewalskii (Przewalski's horse)
KEGG pathway epz04964
Organism: Equus przewalskii (Przewalski's horse) (Eukaryotes > Animals > Mammals > Perissodactyla)
Derived from the reference map by orthology, which does not show that the pathway is active here.
Class: Organismal Systems > Excretory system

## Genes
* MDH1 (103561022): malate dehydrogenase 1 [K00025; EC 1.1.1.37]
* GLUD1 (103550410): glutamate dehydrogenase 1 [K00261; EC 1.4.1.3]
* 103560057: glutamate dehydrogenase 1 [K00261; EC 1.4.1.3]
* GLS (103548656): glutaminase [K01425; EC 3.5.1.2]
* GLS2 (103557542): glutaminase 2 [K01425; EC 3.5.1.2]
* FXYD2 (103548764): FXYD domain containing ion transport regulator 2 [K01538]
* ATP1A3 (103543741): sodium/potassium-transporting ATPase subunit alpha-3 [K01539; EC 7.2.2.13]
* ATP1A1 (103547749): ATPase Na+/K+ transporting subunit alpha 1 [K01539; EC 7.2.2.13]
* ATP1A4 (103551135): ATPase Na+/K+ transporting subunit alpha 4 [K01539; EC 7.2.2.13]
* ATP1A2 (103551139): ATPase Na+/K+ transporting subunit alpha 2 [K01539; EC 7.2.2.13]
* ATP1B4 (103540766): ATPase Na+/K+ transporting family member beta 4 [K01540]
* ATP1B3 (103557126): ATPase Na+/K+ transporting subunit beta 3 [K01540]
* ATP1B2 (103557709): ATPase Na+/K+ transporting subunit beta 2 [K01540]
* ATP1B1 (103560615): ATPase Na+/K+ transporting subunit beta 1 [K01540]
* PCK1 (103547049): phosphoenolpyruvate carboxykinase 1 [K01596; EC 4.1.1.32]
* PCK2 (103564017): phosphoenolpyruvate carboxykinase 2, mitochondrial [K01596; EC 4.1.1.32]
* AQP1 (103559360): aquaporin 1 (Colton blood group) [K09864]
* SLC9A3 (103560328): solute carrier family 9 member A3 [K12040]
* SLC4A4 (103564167): electrogenic sodium bicarbonate cotransporter 1 [K13575]
* SLC38A3 (103557341): solute carrier family 38 member 3 [K13576]
* SLC25A10 (103551092): solute carrier family 25 member 10 [K13577]
* CA2 (103566710): carbonic anhydrase 2 [K18245; EC 4.2.1.1]
* CA4 (103554461): carbonic anhydrase 4 [K18246; EC 4.2.1.1]
